Isopentenyl diphosphate biosynthesis via mevalonate pathway in Haloarcula quadrata

Class: Isoprenoid biosynthesis. Proteins placed by automatic annotation (unreviewed entries).

Sub-pathway: isopentenyl diphosphate from (R)-mevalonate
Step 1 of 3: mevalonate kinase (EC 2.7.1.36). Genes: mvk (BDK61_3104, A0A495R8P5)
  (R)-mevalonate + ATP = (R)-5-phosphomevalonate + ADP + H(+) [RHEA:17065]
